A KEGG organism pathway
Organism: Methylomonas paludis (Prokaryotes > Bacteria > other Gammaproteobacteria > Methylomonas)
Derived from the reference map by orthology, which does not show that the pathway is active here.

## Reaction sequence 1
1. L-Glutamate => L-Glutamyl 5-phosphate. ATP + L-Glutamate <=> ADP + L-Glutamyl 5-phosphate (R00239, EC 2.7.2.11). Catalysed by glutamate 5-kinase: KEF85_12690.
2. L-Glutamyl 5-phosphate => L-Glutamate 5-semialdehyde. L-Glutamate 5-semialdehyde + Orthophosphate + NADP+ <=> L-Glutamyl 5-phosphate + NADPH + H+ (R03313, EC 1.2.1.41). Catalysed by glutamate-5-semialdehyde dehydrogenase: KEF85_10845, KEF85_15745.
3. L-Glutamate 5-semialdehyde <=> (S)-1-Pyrroline-5-carboxylate. L-Glutamate 5-semialdehyde <=> (S)-1-Pyrroline-5-carboxylate + H2O (R03314). Non-enzymatic.
4. (S)-1-Pyrroline-5-carboxylate <=> L-Proline. L-Proline + NADP+ <=> (S)-1-Pyrroline-5-carboxylate + NADPH + H+ (R01251, EC 1.5.1.2). Catalysed by pyrroline-5-carboxylate reductase: KEF85_00815.

## Reaction sequence 2
1. L-Proline => (S)-1-Pyrroline-5-carboxylate. L-Proline + Quinone <=> (S)-1-Pyrroline-5-carboxylate + Hydroquinone (R01253, EC 1.5.5.2). Catalysed by RHH-type transcriptional regulator, proline utilization regulon repressor / proline dehydrogenase / delta 1-pyrroline-5-carboxylate dehydrogenase: putA (KEF85_09425).
2. (S)-1-Pyrroline-5-carboxylate <=> L-Glutamate 5-semialdehyde. L-Glutamate 5-semialdehyde <=> (S)-1-Pyrroline-5-carboxylate + H2O (R03314). Non-enzymatic.
3. L-Glutamate 5-semialdehyde => L-Glutamate. L-Glutamate 5-semialdehyde + NADP+ + H2O <=> L-Glutamate + NADPH + H+ (R13148, EC 1.2.1.88). Catalysed by RHH-type transcriptional regulator, proline utilization regulon repressor / proline dehydrogenase / delta 1-pyrroline-5-carboxylate dehydrogenase: putA.

## Reaction sequence 3
1. L-Ornithine <=> L-Glutamate 5-semialdehyde. L-Ornithine + 2-Oxoglutarate <=> L-Glutamate 5-semialdehyde + L-Glutamate (R00667, EC 2.6.1.13). Catalysed by ornithine--oxo-acid transaminase: KEF85_15860.
2. L-Glutamate 5-semialdehyde <=> (S)-1-Pyrroline-5-carboxylate. L-Glutamate 5-semialdehyde <=> (S)-1-Pyrroline-5-carboxylate + H2O (R03314). Non-enzymatic.
3. (S)-1-Pyrroline-5-carboxylate <=> L-Proline. L-Proline + NAD+ <=> (S)-1-Pyrroline-5-carboxylate + NADH + H+ (R01248, EC 1.5.1.2). Catalysed by pyrroline-5-carboxylate reductase: KEF85_00815. Alternatively: Reaction R01251 (KEF85_00815), as in step 4 of reaction sequence 1.
4. L-Proline => (S)-1-Pyrroline-5-carboxylate. Reaction R01253 (putA), as in step 1 of reaction sequence 2.

## Reaction sequence 4 (genes listed for only part of it)
1. L-Arginine => Agmatine. L-Arginine <=> Agmatine + CO2 (R00566, EC 4.1.1.19). Catalysed by arginine decarboxylase: speA (KEF85_00950).
2. Agmatine => Putrescine. Reaction R01157. No gene is listed for this step.
3. New starting compound: S-Adenosyl-L-methionine => S-Adenosylmethioninamine. S-Adenosyl-L-methionine + H+ <=> S-Adenosylmethioninamine + CO2 (R00178, EC 4.1.1.50). Catalysed by S-adenosylmethionine decarboxylase: speD (KEF85_16055).
4. S-Adenosylmethioninamine + Putrescine => Spermidine. S-Adenosylmethioninamine + Putrescine <=> 5'-Methylthioadenosine + Spermidine (R01920, EC 2.5.1.16). Catalysed by spermidine synthase: speE (KEF85_00955), KEF85_06900.

## Further reactions
N-Acetylputrescine => N4-Acetylaminobutanal. N-Acetylputrescine + H2O + Oxygen <=> N4-Acetylaminobutanal + Ammonia + Hydrogen peroxide (R04025, EC 1.4.3.4). Catalysed by monoamine oxidase: KEF85_01740.
N-Carbamoylputrescine => Putrescine. N-Carbamoylputrescine + H2O <=> Putrescine + CO2 + Ammonia (R01152, EC 3.5.1.53). Catalysed by N-carbamoylputrescine amidase: KEF85_04480.
Carboxyspermidine => Spermidine. Carboxyspermidine <=> Spermidine + CO2 (R09081, EC 4.1.1.96). Catalysed by carboxynorspermidine decarboxylase: KEF85_07105.
L-Glutamate 5-semialdehyde => L-Glutamate. L-Glutamate 5-semialdehyde + NAD+ + H2O <=> L-Glutamate + NADH + H+ (R00245, EC 1.2.1.88). Catalysed by RHH-type transcriptional regulator, proline utilization regulon repressor / proline dehydrogenase / delta 1-pyrroline-5-carboxylate dehydrogenase: putA.
(S)-1-Pyrroline-5-carboxylate => L-Glutamate. (S)-1-Pyrroline-5-carboxylate + NAD+ + 2 H2O <=> L-Glutamate + NADH + H+ (R00707, EC 1.2.1.88). Catalysed by RHH-type transcriptional regulator, proline utilization regulon repressor / proline dehydrogenase / delta 1-pyrroline-5-carboxylate dehydrogenase: putA.
L-1-Pyrroline-3-hydroxy-5-carboxylate => Hydroxyproline. Hydroxyproline + NAD+ <=> L-1-Pyrroline-3-hydroxy-5-carboxylate + NADH + H+ (R03291, EC 1.5.1.2). Catalysed by pyrroline-5-carboxylate reductase: KEF85_00815.
L-1-Pyrroline-3-hydroxy-5-carboxylate => Hydroxyproline. Hydroxyproline + NADP+ <=> L-1-Pyrroline-3-hydroxy-5-carboxylate + NADPH + H+ (R03293, EC 1.5.1.2). Catalysed by pyrroline-5-carboxylate reductase: KEF85_00815.
L-4-Hydroxyglutamate semialdehyde => L-erythro-4-Hydroxyglutamate. L-erythro-4-Hydroxyglutamate + NADH + H+ <=> L-4-Hydroxyglutamate semialdehyde + NAD+ + H2O (R05051, EC 1.2.1.88). Catalysed by RHH-type transcriptional regulator, proline utilization regulon repressor / proline dehydrogenase / delta 1-pyrroline-5-carboxylate dehydrogenase: putA.
L-erythro-4-Hydroxyglutamate => (4R)-4-Hydroxy-2-oxoglutarate. L-erythro-4-Hydroxyglutamate + 2-Oxoglutarate <=> (4R)-4-Hydroxy-2-oxoglutarate + L-Glutamate (R05052, EC 2.6.1.1). Catalysed by aspartate aminotransferase: KEF85_09890.
L-erythro-4-Hydroxyglutamate => (4R)-4-Hydroxy-2-oxoglutarate. D-Aspartate + (4R)-4-Hydroxy-2-oxoglutarate <=> Oxaloacetate + L-erythro-4-Hydroxyglutamate (R05053, EC 2.6.1.21). Catalysed by D-alanine transaminase: KEF85_02470.
L-1-Pyrroline-3-hydroxy-5-carboxylate => L-erythro-4-Hydroxyglutamate. L-1-Pyrroline-3-hydroxy-5-carboxylate + NAD+ + 2 H2O <=> L-erythro-4-Hydroxyglutamate + NADH + H+ (R04444, EC 1.2.1.88). Catalysed by RHH-type transcriptional regulator, proline utilization regulon repressor / proline dehydrogenase / delta 1-pyrroline-5-carboxylate dehydrogenase: putA.
L-1-Pyrroline-3-hydroxy-5-carboxylate => L-erythro-4-Hydroxyglutamate. L-1-Pyrroline-3-hydroxy-5-carboxylate + NADP+ + 2 H2O <=> L-erythro-4-Hydroxyglutamate + NADPH + H+ (R04445, EC 1.2.1.88). Catalysed by RHH-type transcriptional regulator, proline utilization regulon repressor / proline dehydrogenase / delta 1-pyrroline-5-carboxylate dehydrogenase: putA.
Peptide => L-Proline. Peptide + H2O <=> L-Proline + Peptide (R00135, EC 3.4.11.5). Catalysed by proline iminopeptidase: pip (KEF85_00905).
Carboxynorspermidine => Norspermidine. Carboxynorspermidine <=> Norspermidine + CO2 (R09082, EC 4.1.1.96). Catalysed by carboxynorspermidine decarboxylase: KEF85_07105.

The pathway described above: Arginine and proline metabolism - Methylomonas paludis
KEGG pathway mpad00330
Class: Metabolism > Amino acid metabolism

## Modules complete in this genome
Proline biosynthesis, glutamate => proline (M00015)
Proline degradation, proline => glutamate (M00970)
